EMBL GEMs Pseudomonas salegens CECT 8338, a genome-scale metabolic model of Pseudomonas salegens CECT 8338: subsystems with one or two reactions
The model file names no subsystems; reactions are grouped by the subsystem or pathway that their identifiers have in BiGG, VMH, KEGG or MetaCyc, so a group may be only a fragment of its pathway.

Benzoate degradation
- CoA + 3-Oxoadipyl-CoA -> Acetyl-CoA + Succinyl-CoA in the cytosol. 3-oxoadipyl-CoA thiolase (EC 2.3.1.174), encoded by WP_092389320.1 or WP_092389446.1.

Aminosugars metabolism
- N-Acetyl-D-glucosamine 6-phosphate <-> N-Acetyl-D-glucosamine 1-phosphate in the cytosol. Phosphoacetylglucosamine mutase (EC 5.4.2.3), no gene assigned.

Propanoate metabolism
- ATP + CoA + Propionate (n-C3:0) -> AMP + Propanoyl-CoA + Diphosphate in the cytosol. Acetyl-CoA synthase (propionate) (EC 6.2.1.17), encoded by WP_092388769.1.

Nucleotides and nucleic acids
- ATP + Deoxycytidine -> ADP + DCMP + H+ in the cytosol. Deoxycytidine kinase (EC 2.7.1.145, 2.7.1.213, 2.7.1.74), no gene assigned.

Transport of unknown mechanism
- Acetamide [extracellular space] <-> Acetamide [cytosol]. Acetamide transport, extracellular, no gene assigned.

Thiamine metabolism
- 5-amino-1-(5-phospho-D-ribosyl)imidazole + 2 H+ -> 4-Amino-5-hydroxymethyl-2-methylpyrimidine + Glycolaldehyde + Phosphate in the cytosol. 4 amino 5 hydroxymethyl 2 methylpyrimidine synthetase, no gene assigned.

Coenzymes and prosthetic groups
- 5-amino-1-(5-phospho-D-ribosyl)imidazole + H2O -> 4-Amino-5-hydroxymethyl-2-methylpyrimidine + Glycolaldehyde + 0.5 O2 + Phosphate in the cytosol. 4 amino 5 hydroxymethyl 2 methylpyrimidine synthetase, no gene assigned.

IMP Biosynthesis
- 5-amino-1-(5-phospho-D-ribosyl)imidazole + CO2 <-> 5-amino-1-(5-phospho-D-ribosyl)imidazole-4-carboxylate + H+ in the cytosol. Phosphoribosylaminoimidazole carboxylase (EC 4.1.1.21), encoded by WP_092388900.1 and WP_092388902.1.

Glycerolipid metabolism
- D-Glyceraldehyde + H+ + NADPH -> Glycerol + NADP+ in the cytosol. Alcohol dehydrogenase  glycerol  NADP (EC 1.1.1.72), encoded by WP_092387425.1.
- D-Glyceraldehyde + H2O + NAD+ -> (R)-Glycerate + 2 H+ + NADH in the cytosol. D-Glyceraldehyde dehydrogenase (EC 1.2.1.3), encoded by WP_092384503.1.

Alternate Carbon and Nitrogen source, Amines and Polyamines Metabolism
- Betaine aldehyde + H2O + NADP+ -> Glycine betaine + 2 H+ + NADPH in the cytosol. Betaine-aldehyde dehydrogenase (EC 1.2.1.8), no gene assigned.
- H2O + Choline sulfate -> Choline + H+ + Sulfate in the cytosol. CHOLINE-SULFATASE-RXN (EC 3.1.6.6), encoded by WP_092385789.1.

Aromatic Compound degradation
- CoA + 4 H+ + O-Succinylbenzoyl-CoA <-> Succinyl-CoA + Benzoyl-CoA in the cytosol. Benzoylsuccinyl-CoA thiolase, no gene assigned.
- 4 H+ + Succinyl-CoA + Benzoate <-> Succinate + Benzoyl-CoA in the cytosol. Succinyl:benzoate CoA transferase, no gene assigned.

Cellulose Metabolism
- Phosphate + Cellobiose <-> D-Glucose 1-phosphate + D-Glucose in the cytosol. Cellobiose phosphorylase (EC 2.4.1.20), no gene assigned.

Other function
- Choline + FAD -> Betaine aldehyde + FADH2 in the cytosol. Choline dehydrogenase  FAD dependent (EC 1.1.99.1), encoded by WP_092388971.1.

Transport, ABC system
- ATP [cytosol] + H2O [cytosol] + Choline sulfate [periplasm] -> ADP [cytosol] + H+ [cytosol] + Phosphate [cytosol] + Choline sulfate [cytosol]. Choline sulfate ABC transporter, no gene assigned.
- ATP [cytosol] + H2O [cytosol] + Urea [periplasm] -> ADP [cytosol] + H+ [cytosol] + Phosphate [cytosol] + Urea [cytosol]. Urea transport via ABC system (periplasm), encoded by WP_092385611.1 and WP_092385615.1 and WP_092387603.1 and WP_092387607.1 and WP_092389857.1.

Purine metabolism
- ATP + Deoxyadenosine -> ADP + DAMP + H+ in the cytosol. Deoxyadenosine kinase (EC 2.7.1.76), no gene assigned.
- ATP + Deoxyguanosine -> ADP + DGMP + H+ in the cytosol. Deoxyguanosine kinase (EC 2.7.1.113, 2.7.1.145, 2.7.1.74), no gene assigned.

Pyrimidine metabolism
- CTP + H+ + H2O -> Ammonium + UTP in the cytosol. DCTP deaminase (EC 3.5.4.13), encoded by WP_092386164.1.

Riboflavin metabolism
- GTP + 3 H2O -> Formate + 2 H+ + Diphosphate + 2 5 Diamino 6 hydroxy 4 5 phosphoribosylamino pyrimidine in the cytosol. GTP cyclohydrolase II, encoded by WP_092384235.1 or WP_092384245.1.
- H+ + H2O + 2 5 Diamino 6 hydroxy 4 5 phosphoribosylamino pyrimidine -> 5-Amino-6-(5'-phosphoribosylamino)uracil + Ammonium in the cytosol. Diaminohydroxyphosphoribosylaminopyrimidine deaminase, encoded by WP_092384231.1.

Fatty Acid Degradation
- ATP + CoA + Tetradecanoate (n-C14:0) -> AMP + Diphosphate + Tetradecanoyl-CoA (n-C14:0CoA) in the cytosol. Fatty acid  CoA ligase  tetradecanoate, encoded by WP_092385787.1 or WP_092386076.1 or WP_092388558.1.

Fructose and mannose metabolism
- D-Fructose 1-phosphate <-> Dihydroxyacetone phosphate + D-Glyceraldehyde in the cytosol. D Fructose 1 phosphate D glyceraldehyde 3 phosphate lyase (EC 4.1.2.13), no gene assigned.
- GTP + H+ + D-Mannose 1-phosphate -> GDP-D-mannose + Diphosphate in the cytosol. Mannose 1 phosphate guanylyltransferase (EC 2.7.7.13), encoded by WP_092383039.1.

Methane metabolism
- Formate + NAD+ -> CO2 + NADH in the cytosol. Formate dehydrogenase (EC 1.2.1.2), encoded by WP_092386215.1 and WP_092389726.1.

Energy Metabolism
- 2 Fe3+ [extracellular space] + Ubiquinol [cytosol] -> 2 Fe2+ [extracellular space] + 2 H+ [extracellular space] + Ubiquinone [cytosol]. Quinon:iron(III) oxidoreductase, no gene assigned.

Glyoxylate and dicarboxylate metabolism
- Glycine + H2O + O2 -> Glyoxylate + Hydrogen peroxide + Ammonium in the cytosol. Glycine oxidase (EC 1.4.3.19, 1.4.3.3), encoded by WP_092384139.1.
- Glyoxylate + H2O + NAD+ -> 2 H+ + NADH + Oxalate in the cytosol. Glyoxylate oxidase, encoded by WP_092384503.1.

Glutathione metabolism
- 2 Reduced glutathione + Hydrogen peroxide -> Oxidized glutathione + 2 H2O in the cytosol. Glutathione peridoxase (EC 1.11.1.9), encoded by WP_092384703.1.

Butanoate metabolism
- CO2 + H2O <-> H+ + Bicarbonate in the cytosol. HCO3 equilibration reaction (EC 4.2.1.1), encoded by WP_092387267.1 (can also be spontaneous).

Terpenoid backbone biosynthesis
- Hydroxymethylglutaryl CoA -> Acetoacetate + Acetyl-CoA in the cytosol. Hydroxymethylglutaryl-CoA lyase (EC 4.1.3.4), encoded by WP_092385525.1.

Channel-type facilitator
- Potassium [cytosol] + H+ [extracellular space] -> H+ [cytosol] + Potassium [extracellular space]. Potassium transport out via proton antiport, encoded by WP_092386358.1 or WP_092386366.1 or WP_092386368.1 or WP_092386374.1 or WP_092386376.1.
- Nitrite [cytosol] -> Nitrite [extracellular space]. Nitrite transport, extracellular, encoded by WP_092388368.1.

Anaplerotic Pathway
- Menaquinol 8 + 2 Pyruvate + Dihydrolipoyl carrier protein LarG <-> 2 D-Lactate + Menaquinone 8 + Lipoyl carrier protein LarG in the cytosol. Lactate dehydrogenase, no gene assigned.

Nucleotide Metabolism
- H+ + H2O + 5-Methylcytosine <-> Ammonium + Thymine in the cytosol. 5-Methylcytosine aminohydrolase (EC 3.5.4.1), encoded by WP_092389823.1.

Polyprenyl Metabolism
- 2-C-methyl-D-erythritol 2,4-cyclodiphosphate + H+ -> 1-hydroxy-2-methyl-2-(E)-butenyl 4-diphosphate + H2O in the cytosol. 2C-methyl-D-erythritol 2,4 cyclodiphosphate dehydratase, encoded by WP_092387508.1.

Inositol phosphate metabolism
- D-Glucose 6-phosphate -> 1D-myo-Inositol 1-phosphate in the cytosol. Myo Inositol 1 phosphate synthase (EC 5.5.1.4), no gene assigned.

1 2 Propanediol Catabolism
- CoA + NAD+ + Propanal <-> H+ + NADH + Propanoyl-CoA in the cytosol. Methylmalonate-semialdehyde dehydrogenase (propanol) (EC 1.2.1.87), encoded by WP_092389203.1.

Inositol Metabolism
- CoA + Malonate semialdehyde + NAD+ -> Acetyl-CoA + CO2 + NADH in the cytosol. Methylmalonate-semialdehyde dehydrogenase (malonic semialdehyde) (EC 1.2.1.27), encoded by WP_092389203.1.

Membrane bioenergetics
- H+ + NADH + Menaquinone 7 -> NAD+ + Menaquinol 7 in the cytosol. NADH dehydrogenase  Menaquinone 7  no proton, encoded by WP_092384619.1.
- 2 H+ [cytosol] + Nitrate [cytosol] + Menaquinol 7 [cytosol] -> H2O [cytosol] + Nitrite [cytosol] + 2 H+ [extracellular space] + Menaquinone 7 [cytosol]. Nitrate reductase, no gene assigned.

Other
- H+ + Ammonia <-> Ammonium in the cytosol. Ammomnium proton dissociation, spontaneous (no gene).

Biomass and maintenance functions
- ATP + H2O -> ADP + H+ + Phosphate in the cytosol. Nucleoside-triphosphatase (ATP) (EC 3.6.4.9), encoded by WP_092383757.1 or WP_092389376.1 or WP_092389390.1.
- ATP + H2O -> ADP + H+ + Phosphate in the cytosol. ATP maintenance requirement (EC 3.6.1.15, 3.6.1.3, 3.6.1.5), spontaneous (no gene).

Nitrite metabolism
- Nitrate + Reduced thioredoxin -> H2O + Nitrite + Oxidized thioredoxin in the cytosol. NTRARz, encoded by WP_092384331.1.

Aromatic Acid Breakdown
- Phenylacetic acid [extracellular space] <-> Phenylacetic acid [periplasm]. Phenylacetic acid transport via outer membrane porin, encoded by WP_092383498.1 or WP_092384571.1.

Gluconeogenesis
- H+ + Pyruvate + Lipoamide -> CO2 + S-Acetyldihydrolipoamide in the cytosol. Pyruvate dehydrogenase (lipoamide) (EC 1.2.4.1), encoded by WP_092384159.1.
- CoA + S-Acetyldihydrolipoamide <-> Acetyl-CoA + Dihydrolipoamide in the cytosol. Pyruvate dehydrogenase (dihydrolipoamide) reversible (EC 2.3.1.12), encoded by WP_092384157.1.

Fatty Acid Metabolism
- H2O + Phosphatidylethanolamine (dihexadecanoyl, n-C16:0) -> 2-Acyl-sn-glycero-3-phosphoethanolamine (n-C16:0) + H+ + Hexadecanoate (n-C16:0) in the cytosol. PLIPA1E160 (EC 3.1.1.32), no gene assigned.
- H2O + Phosphatidylethanolamine (dioctadecanoyl, n-C18:0) -> 2-Acyl-sn-glycero-3-phosphoethanolamine (n-C18:0) + H+ + Octadecanoate (n-C18:0) in the cytosol. PLIPA1E180 (EC 3.1.1.32), no gene assigned.

Respiration
- ATP + Diphosphate -> ADP + Inorganic triphosphate in the cytosol. Polyphosphate kinase, encoded by WP_092383384.1 or WP_092384116.1.
- ATP + Phosphate -> ADP + Diphosphate in the cytosol. Polyphosphate kinase, encoded by WP_092384116.1.

Putative Transporters
- H+ [extracellular space] + Phenylpropanoate [extracellular space] <-> H+ [cytosol] + Phenylpropanoate [cytosol]. 3-phenylpropionate transport via proton symport, reversible, encoded by WP_092385020.1.

Redox Metabolism
- Hydrogen peroxide + Methanol -> Formaldehyde + 2 H2O in the cytosol. Peroxidase (multiple substrates) (EC 1.11.1.7), encoded by WP_092383355.1.

Alternate Carbon source
- H2O + Raffinose -> D-Fructose + Melibiose in the periplasm. Raffinose hydrolase (EC 3.2.1.26), no gene assigned.

Nucleotides
- ATP + H+ + Sulfate -> Adenosine 5'-phosphosulfate + Diphosphate in the cytosol. Sulfate adenylyltransferase (EC 2.7.7.4), encoded by WP_092387343.1 and WP_092387344.1.

Secondary transporters
- H+ [extracellular space] + D-Sorbitol [extracellular space] -> H+ [cytosol] + D-Sorbitol [cytosol]. D sorbitol transport in via proton symport, encoded by WP_092387132.1.

Alanine, aspartate and glutamate metabolism
- Pyruvate + L-Serine <-> L-Alanine + Hydroxypyruvate in the cytosol. Serine-pyruvate aminotransferase (EC 2.6.1.51), encoded by WP_092388641.1.

Oxidoreduction of electron transfer metabolites
- H+ + NADPH + Succinyl-CoA <-> CoA + NADP+ + Succinic semialdehyde in the cytosol. Succinyl-coA reductase (NADPH) (EC 1.2.1.76), encoded by WP_092388517.1.

Phosphate and sulfur
- 4 H+ + 3 NADPH + Sulfite -> 3 H2O + Hydrogen sulfide + 3 NADP+ in the cytosol. Sulfite reductase  NADPH2 (EC 1.8.1.2), encoded by WP_092389342.1.

Lipopolysaccharide biosynthesis
- DTDP-L-rhamnose + NADP+ <-> DTDP-4-dehydro-6-deoxy-L-mannose + H+ + NADPH in the cytosol. DTDP-4-dehydrorhamnose reductase (EC 1.1.1.133), encoded by WP_092385964.1.

Cofactor and Prosthetic Group Metabolism
- Hydrogen peroxide + Reduced thioredoxin -> 2 H2O + Oxidized thioredoxin in the cytosol. Hydrogen peroxide reductase (thioredoxin) (EC 1.11.1.16), encoded by (WP_092383380.1 and WP_092386412.1) or (WP_092384539.1 and WP_092386412.1).

Tryptophan metabolism
- 2-Oxoglutarate + L-Tryptophan <-> L-Glutamate + Indolepyruvate in the cytosol. Tryptophan transaminase (EC 2.6.1.27), encoded by WP_092387107.1.

UREA CYCLE
- 2 H+ + H2O + Urea -> CO2 + 2 Ammonium in the cytosol. Urease (EC 3.5.1.5), encoded by (WP_092385579.1 and WP_092385581.1 and WP_092385583.1) or (WP_092385573.1 and WP_092385575.1 and WP_092385577.1 and WP_092385579.1 and WP_092385581.1 and WP_092385583.1 and WP_092385586.1).